Proline biosynthesis in Trichormus variabilis ATCC 29413

Genome GCF_000204075.1 (Cyanobacteriota); 3 of 4 orthologous groups present.

- ProB, Glutamate 5-kinase (COG0263; EC 2.7.2.11): AVA_RS19295 (WP_011320502.1, 369 aa)
  L-glutamate + ATP = L-glutamyl 5-phosphate + ADP
- ProA, Gamma-glutamyl phosphate reductase (COG0014; EC 1.2.1.41): AVA_RS00285 (WP_041456549.1, 434 aa), AVA_RS08620 (WP_011318513.1, 421 aa)
  L-glutamate 5-semialdehyde + phosphate + NADP(+) = L-glutamyl 5-phosphate + NADPH + H(+)
- ProC, Pyrroline-5-carboxylate reductase (COG0345; EC 1.5.1.2): AVA_RS08190 (WP_011318429.1, 314 aa), AVA_RS14680 (WP_011319649.1, 270 aa)
  (1) L-proline + NAD(+) = (S)-1-pyrroline-5-carboxylate + NADH + 2 H(+). (2) L-proline + NADP(+) = (S)-1-pyrroline-5-carboxylate + NADPH + 2 H(+)
Not found in this genome: OCDMu (COG2423)
